Selenocysteinyl-tRNA(Sec) biosynthesis in Faunimonas pinastri

Class: Aminoacyl-tRNA biosynthesis. Proteins placed by automatic annotation (unreviewed entries).

Sub-pathway: L-seryl-tRNA(Sec) from L-serine and tRNA(Sec)
Step 1 of 1: serine--tRNA ligase (EC 6.1.1.11). Genes: serS (SAMN05216548_102235, A0A1H9CS65)
  tRNA(Ser) + L-serine + ATP = L-seryl-tRNA(Ser) + AMP + diphosphate + H(+) [RHEA:12292]
  tRNA(Sec) + L-serine + ATP = L-seryl-tRNA(Sec) + AMP + diphosphate + H(+) [RHEA:42580]

Sub-pathway: selenocysteinyl-tRNA(Sec) from L-seryl-tRNA(Sec) (bacterial route)
Step 1 of 1: L-seryl-tRNA(Sec) selenium transferase (EC 2.9.1.1). Genes: selA (SAMN05216548_101359, A0A1H9AAP2)
  L-seryl-tRNA(Sec) + selenophosphate + H(+) = L-selenocysteinyl-tRNA(Sec) + phosphate [RHEA:22728]
